Tetrahydrofolate biosynthesis in Longispora fulva

Class: Cofactor biosynthesis. Proteins placed by automatic annotation (unreviewed entries).

Sub-pathway: 2-amino-4-hydroxy-6-hydroxymethyl-7,8-dihydropteridine diphosphate from 7,8-dihydroneopterin triphosphate
Step 3 of 4: dihydroneopterin aldolase (EC 4.1.2.25). Genes: IW245_005421 (A0A8J7KS50)
  7,8-dihydroneopterin = 6-hydroxymethyl-7,8-dihydropterin + glycolaldehyde [RHEA:10540]
Step 4 of 4: 2-amino-4-hydroxy-6-hydroxymethyldihydropteridine diphosphokinase (EC 2.7.6.3). Genes: IW245_005420 (A0A8J7GJE6)
  6-hydroxymethyl-7,8-dihydropterin + ATP = (7,8-dihydropterin-6-yl)methyl diphosphate + AMP + H(+) [RHEA:11412]

Sub-pathway: 7,8-dihydrofolate from 2-amino-4-hydroxy-6-hydroxymethyl-7,8-dihydropteridine diphosphate and 4-aminobenzoate
Step 1 of 2: dihydropteroate synthase (EC 2.5.1.15). Genes: IW245_005422 (A0A8J7GVR2)
  (7,8-dihydropterin-6-yl)methyl diphosphate + 4-aminobenzoate = 7,8-dihydropteroate + diphosphate [RHEA:19949]

Sub-pathway: 5,6,7,8-tetrahydrofolate from 7,8-dihydrofolate
Step 1 of 1: dihydrofolate reductase (EC 1.5.1.3). Genes: IW245_003126 (A0A8J7KQ21)
  (6S)-5,6,7,8-tetrahydrofolate + NADP(+) = 7,8-dihydrofolate + NADPH + H(+) [RHEA:15009]
